External stimuli response > pathogen > effector-triggered immunity (ETI) network > RIN4-RPM1 immune signalling > CC-NLR-type effector receptor (RPM1)
Triticum turgidum, MapMan bin assignment (PLAZA 5.0)

Identifier: 26.9.2.2.1
Parent bin: External stimuli response > pathogen > effector-triggered immunity (ETI) network > RIN4-RPM1 immune signalling

Genes assigned to this bin (1):
- TRITD2Av1G060860
